Alpha-ribazole biosynthesis in Nocardia tenerifensis

Class: Nucleoside biosynthesis. Proteins placed by automatic annotation (unreviewed entries).

Sub-pathway: alpha-ribazole from 5,6-dimethylbenzimidazole
Step 1 of 2: nicotinate-nucleotide--dimethylbenzimidazole phosphoribosyltransferase (EC 2.4.2.21). Genes: cobT (DFR70_10794, A0A318JX89)
  5,6-dimethylbenzimidazole + nicotinate beta-D-ribonucleotide = alpha-ribazole 5'-phosphate + nicotinate + H(+) [RHEA:11196]
